Type IV secretion system in Hartmannibacter diazotrophicus E19T

Genome GCF_900231165.1 (Alphaproteobacteria); 11 of 18 orthologous groups present.

- VirB2, Type IV secretion/DNA transfer system pilin VirB2/TrbC (COG3838): HDIA_RS24915 (WP_099559207.1, 124 aa)
- VirB4, Type IV secretion system ATPase VirB4 (COG3451): HDIA_RS03655 (WP_099554452.1, 400 aa), HDIA_RS08275 (WP_099555742.1, 818 aa), HDIA_RS24905 (WP_099559205.1, 814 aa)
- VirB9, Type IV secretion/DNA transfer system protein VirB9/TraO/TrbG/CagX (COG3504): HDIA_RS08250 (WP_099555737.1, 349 aa), HDIA_RS24880 (WP_245884340.1, 259 aa)
- VirB10, Type IV secretion/DNA transfer system protein VirB10/TraF (COG2948): HDIA_RS08245 (WP_099555736.1, 407 aa), HDIA_RS24870 (WP_099559198.1, 438 aa)
- VirD2, Type IV secretion/DNA transfer system DNA endonuclease (relaxase) VirD2 (COG3843): HDIA_RS08305 (WP_099555747.1, 579 aa)
- VirD4, Type IV secretion/DNA transfer system ATPase VirD4/TraG/TraD (COG3505): HDIA_RS08300 (WP_099558776.1, 660 aa), HDIA_RS24575 (WP_099559155.1, 638 aa)
- VirJ, Type IV secretion/DNA transfer system protein VirJ (COG3946): HDIA_RS00120 (WP_157775084.1, 493 aa)
- TraF, Type IV secretion/DNA transfer system protease TraF (COG4959): HDIA_RS08320 (WP_099555750.1, 181 aa), HDIA_RS24595 (WP_099559159.1, 176 aa)
- TrbD, Type IV secretion/DNA transfer system protein TrbD, VirB3/TrbD family (COG5268): HDIA_RS08280 (WP_099555743.1, 93 aa), HDIA_RS24910 (WP_099559206.1, 99 aa)
- TrbF, Type IV secretion/DNA transfer system protein TrbF, VirB8/TrbF family (COG3701): HDIA_RS08255 (WP_099555738.1, 227 aa), HDIA_RS24885 (WP_099559201.1, 220 aa)
- TrbL, Type IV secretion/DNA transfer system protein TrbL, VirB6//TrbL family (COG3846): HDIA_RS08260 (WP_099555739.1, 454 aa), HDIA_RS24890 (WP_099559202.1, 387 aa)
Not found in this genome: VirB1 (COG6031), VirB3 (COG3702), VirB5 (COG6032), VirB6 (COG3704), VirB7 (COG6033), VirB8 (COG3736), VirB11 (COG0630)
